Organism: Equus asinus. Proteins placed by automatic annotation (unreviewed entries).

Member: tRNA 4-demethylwyosine synthase (AdoMet-dependent) (EC 4.1.3.44). Genes: LOC106831846 (A0A8C4LLV9)
  N(1)-methylguanosine(37) in tRNA(Phe) + pyruvate + S-adenosyl-L-methionine = 4-demethylwyosine(37) in tRNA(Phe) + 5'-deoxyadenosine + L-methionine + CO2 + H2O [RHEA:36347]
Member: tRNA(Phe) 7-[(3-amino-3-carboxypropyl)-4-demethylwyosine(37)-N(4)]-methyltransferase (EC 2.1.1.282). Genes: TYW3 (A0A8C4LI57)
  4-demethyl-7-[(3S)-3-amino-3-carboxypropyl]wyosine(37) in tRNA(Phe) + S-adenosyl-L-methionine = 7-[(3S)-3-amino-3-carboxypropyl]wyosine(37) in tRNA(Phe) + S-adenosyl-L-homocysteine + H(+) [RHEA:36635]

Pathway: wybutosine-tRNA(Phe) biosynthesis (trna modification) in Equus asinus.
